# Cell wall organisation > hemicellulose > xyloglucan > modification and degradation > xyloglucan O-acetyltransferase (AXY4)

Organism: Actinidia chinensis
Source: MapMan bin assignment (PLAZA 5.0)

Genes assigned to this bin (2):
- Actinidia08178
- Actinidia15013

Identifier: 21.2.1.2.2
Parent bin: Cell wall organisation > hemicellulose > xyloglucan > modification and degradation
